# gdf15
Organism: Danio rerio

Receptors in cell-cell communication lists:
gfral: listed by ConnectomeDB2025; inferred from the human pair; PMID 28846097, 28846098, 28846099, 28953886
ret: listed by ConnectomeDB2025; inferred from the human pair; PMID 28846099